Clusters of the STRING functional association network
Organism: Nakaseomyces glabratus CBS 138

Glycogen metabolic process, and Hexokinase, binding site: GLC3, Q6FJW8_CANGA, UGP1, PGM1, Q6FN21_CANGA, Q6FN26_CANGA, PGI1, GDB1, Q6FTG3_CANGA, Q6FUB0_CANGA, GLK1, Q6FXT8_CANGA
Hexokinase, binding site, and Phosphoglucomutase: PGM1, Q6FN26_CANGA, PGI1, GLK1, Q6FXT8_CANGA
UDP-N-acetylglucosamine metabolic process, and Glycosyltransferase like family 2: Q6FK69_CANGA, Q6FKZ6_CANGA, Q6FMF1_CANGA, CHS3B, Q6FW86_CANGA, Q6FXI7_CANGA
NADPH regeneration, and Formation of xylulose-5-phosphate: Q6FIJ0_CANGA, GND1, Q6FIX5_CANGA, Q6FJE4_CANGA, Q6FM38_CANGA, ZWF1, SOL3, GRE3, Q6FRB0_CANGA, Q6FSM6_CANGA, Q6FTU5_CANGA, Q6FWH2_CANGA
Pentose-phosphate shunt: GND1, Q6FIX5_CANGA, Q6FJE4_CANGA, Q6FM38_CANGA, ZWF1, SOL3
Mixed, incl. Formation of xylulose-5-phosphate, and Response to water: Q6FIJ0_CANGA, GRE3, Q6FRB0_CANGA, Q6FSM6_CANGA, Q6FTU5_CANGA, Q6FWH2_CANGA
Ribose-phosphate pyrophosphokinase: RBK1, Q6FN58_CANGA, Q6FQK6_CANGA, Q6FWF7_CANGA, Q6FWJ5_CANGA
Metabolism of nucleotides, and Folic acid-containing compound metabolic process: ADE2, Q6FIK4_CANGA, Q6FIM3_CANGA, Q6FIS2_CANGA, Q6FJR4_CANGA, Q6FK26_CANGA, Q6FK78_CANGA, ADK2, URA6, DUT1, Q6FLL0_CANGA, Q6FLV2_CANGA, ADK1, Q6FM59_CANGA, Q6FMP8_CANGA, CDC21, PURA_CANGA, Q6FMX3_CANGA, FOL3, Q6FND0_CANGA, Q6FNM6_CANGA, MET12, Q6FNV3_CANGA, Q6FNZ2_CANGA, AAH1, Q6FPH0_CANGA, MET7, Q6FPK3_CANGA, SHM1, Q6FQQ2_CANGA, Q6FQV0_CANGA, Q6FRC2_CANGA, Q6FRK3_CANGA, Q6FS74_CANGA, Q6FSB3_CANGA, Q6FSW0_CANGA, APT1, Q6FT28_CANGA, Q6FT98_CANGA, MTD1, Q6FTS7_CANGA, Q6FTV6_CANGA, MET13, URA7, GUA1, Q6FUK4_CANGA, HPT1, SHM2, HAM1, Q6FVZ0_CANGA, Q6FW29_CANGA, Q6FWH8_CANGA, ADO1, Q6FXH8_CANGA, Q6FY79_CANGA
Purine nucleoside monophosphate metabolic process, and Interconversion of nucleotide di- and triphosphates: ADE2, Q6FIK4_CANGA, Q6FIM3_CANGA, Q6FJR4_CANGA, Q6FK78_CANGA, ADK2, URA6, DUT1, Q6FLL0_CANGA, ADK1, Q6FM59_CANGA, Q6FMP8_CANGA, PURA_CANGA, Q6FMX3_CANGA, Q6FNM6_CANGA, Q6FNV3_CANGA, AAH1, Q6FPK3_CANGA, Q6FQQ2_CANGA, Q6FQV0_CANGA, Q6FRC2_CANGA, Q6FRK3_CANGA, Q6FS74_CANGA, Q6FSB3_CANGA, Q6FSW0_CANGA, APT1, Q6FT28_CANGA, Q6FT98_CANGA, URA7, GUA1, Q6FUK4_CANGA, HPT1, HAM1, Q6FW29_CANGA, Q6FWH8_CANGA, ADO1, Q6FXH8_CANGA, Q6FY79_CANGA
Purine nucleoside monophosphate biosynthetic process, and Purine catabolism: ADE2, Q6FIK4_CANGA, Q6FIM3_CANGA, Q6FJR4_CANGA, Q6FK78_CANGA, Q6FLL0_CANGA, Q6FM59_CANGA, Q6FMP8_CANGA, PURA_CANGA, Q6FMX3_CANGA, Q6FNM6_CANGA, Q6FNV3_CANGA, AAH1, Q6FQQ2_CANGA, Q6FRK3_CANGA, Q6FS74_CANGA, Q6FSW0_CANGA, APT1, URA7, GUA1, Q6FUK4_CANGA, HPT1, HAM1, Q6FWH8_CANGA, ADO1, Q6FXH8_CANGA, Q6FY79_CANGA
Purine nucleoside monophosphate biosynthetic process, and CTP metabolic process: ADE2, Q6FIK4_CANGA, Q6FIM3_CANGA, Q6FJR4_CANGA, Q6FM59_CANGA, Q6FMP8_CANGA, PURA_CANGA, Q6FMX3_CANGA, Q6FNM6_CANGA, Q6FQQ2_CANGA, Q6FRK3_CANGA, Q6FSW0_CANGA, APT1, URA7, GUA1, Q6FUK4_CANGA, HAM1, Q6FXH8_CANGA, Q6FY79_CANGA
De novo IMP biosynthetic process: ADE2, Q6FIK4_CANGA, Q6FMX3_CANGA, Q6FQQ2_CANGA, Q6FRK3_CANGA, Q6FUK4_CANGA
GMP biosynthesis, and CTP metabolic process: Q6FIM3_CANGA, Q6FJR4_CANGA, Q6FM59_CANGA, URA7, GUA1
Purine catabolism, and Ribavirin ADME: Q6FLL0_CANGA, Q6FNV3_CANGA, AAH1, Q6FWH8_CANGA, ADO1
Deoxyribonucleotide metabolic process, and Adenylate kinase activity: ADK2, URA6, DUT1, ADK1, Q6FPK3_CANGA, Q6FQV0_CANGA, Q6FRC2_CANGA, Q6FSB3_CANGA, Q6FT28_CANGA, Q6FT98_CANGA, Q6FW29_CANGA
Ribonucleoside-diphosphate reductase complex, and Adenylate kinase: URA6, Q6FPK3_CANGA, Q6FRC2_CANGA, Q6FT98_CANGA, Q6FW29_CANGA
Folic acid-containing compound metabolic process, and Glycine degradation: Q6FIS2_CANGA, Q6FK26_CANGA, Q6FLV2_CANGA, CDC21, FOL3, Q6FND0_CANGA, MET12, Q6FNZ2_CANGA, Q6FPH0_CANGA, MET7, SHM1, MTD1, Q6FTS7_CANGA, Q6FTV6_CANGA, MET13, SHM2, Q6FVZ0_CANGA
One carbon pool by folate: Q6FIS2_CANGA, Q6FK26_CANGA, Q6FLV2_CANGA, Q6FND0_CANGA, MET12, SHM1, MTD1, Q6FTS7_CANGA, MET13, SHM2, Q6FVZ0_CANGA
Tetrahydrofolate interconversion: Q6FND0_CANGA, MET12, MTD1, MET13, SHM2
Transcription factor TFIIIC complex: Q6FKT3_CANGA, Q6FNQ5_CANGA, Q6FXX7_CANGA, Q6FY60_CANGA, Q6FY68_CANGA
Folylpolyglutamate synthetase, and Tetrahydrofolate biosynthetic process: CDC21, FOL3, Q6FNZ2_CANGA, Q6FPH0_CANGA, MET7
Pyrimidine-containing compound salvage, and Uridine kinase activity: Q6FJG0_CANGA, FCY2, Q6FQJ9_CANGA, FUR1, Q6FSS3_CANGA, Q6FUL2_CANGA, FCY1
Mixed, incl. O2/CO2 exchange in erythrocytes, and De novo UMP biosynthetic process: URA3, HER2, Q6FIL1_CANGA, RTC5, Q6FKW6_CANGA, Q6FLF4_CANGA, AIM32, CBR1, Q6FM77_CANGA, Q6FP46_CANGA, URA5, Q6FPD8_CANGA, Q6FR47_CANGA, Q6FSL0_CANGA, GTF1, Q6FT22_CANGA, Q6FU94_CANGA, Q6FUH4_CANGA, MCR1, Q6FXE7_CANGA, PET112, URA9
Mixed, incl. De novo UMP biosynthetic process, and Bul1-like: URA3, Q6FIL1_CANGA, AIM32, Q6FP46_CANGA, URA5, Q6FPD8_CANGA, Q6FR47_CANGA, Q6FSL0_CANGA, Q6FU94_CANGA, Q6FUH4_CANGA, URA9
De novo UMP biosynthetic process, and Got1/Sft2-like family: URA3, Q6FIL1_CANGA, URA5, Q6FPD8_CANGA, Q6FSL0_CANGA, URA9
Mixed, incl. glutamyl-tRNA(Gln) amidotransferase complex, and TLDc domain: HER2, RTC5, Q6FKW6_CANGA, Q6FM77_CANGA, GTF1, Q6FT22_CANGA, PET112
Sulfur amino acid metabolic process, and Polyamine biosynthetic process: MDE1, SPE4, Q6FK75_CANGA, Q6FK83_CANGA, STR3, Q6FLM3_CANGA, UTR4, Q6FMC9_CANGA, ADI1, Q6FMS2_CANGA, SAM2, Q6FNX4_CANGA, Q6FQ76_CANGA, MET6, Q6FR34_CANGA, DYS1, CYS3, Q6FS18_CANGA, Q6FS42_CANGA, SPE2, Q6FTU3_CANGA, Q6FU58_CANGA, LIA1, CYS4, MET15, Q6FVV5_CANGA, MRI1, Q6FW18_CANGA, MEU1, SPE3, MET22, SAH1, SAM1, MET3
Sulfur metabolism, and Cystathionine gamma-lyase activity: Q6FK75_CANGA, Q6FK83_CANGA, STR3, Q6FLM3_CANGA, Q6FMC9_CANGA, Q6FNX4_CANGA, Q6FQ76_CANGA, MET6, CYS3, Q6FS18_CANGA, Q6FTU3_CANGA, CYS4, MET15, Q6FVV5_CANGA, Q6FW18_CANGA, MET22, SAH1, MET3
Transsulfuration, and UROD/MetE-like superfamily: Q6FK75_CANGA, STR3, MET6, CYS3, Q6FS18_CANGA, CYS4, SAH1
Sulfate assimilation, and Vitamin B2 (riboflavin) metabolism: Q6FK83_CANGA, Q6FLM3_CANGA, Q6FMC9_CANGA, Q6FQ76_CANGA, Q6FVV5_CANGA, Q6FW18_CANGA, MET22, MET3
Mixed, incl. Amino acid salvage, and Polyamine biosynthetic process: MDE1, SPE4, UTR4, ADI1, SAM2, DYS1, Q6FS42_CANGA, SPE2, Q6FU58_CANGA, LIA1, MRI1, MEU1, SPE3, SAM1
Polyamine biosynthetic process, and Hypusine biosynthesis: SPE4, DYS1, SPE2, LIA1, SPE3
Amino acid salvage: MDE1, UTR4, ADI1, Q6FS42_CANGA, MRI1, MEU1
Mixed, incl. PCNA-Dependent Long Patch Base Excision Repair, and WSC domain: CAGL0G07183g2, B4UN18_CANGA, Q6FJM6_CANGA, Q6FLL1_CANGA, Q6FP48_CANGA, Q6FQU7_CANGA, Q6FS43_CANGA, Q6FUH6_CANGA, Q6FW57_CANGA, Q6FX53_CANGA
Antioxidant activity, and Glutathione synthesis and recycling: AHP1, Q6FJP3_CANGA, Q6FK04_CANGA, Q6FKG6_CANGA, Q6FL91_CANGA, GSH1, CTA1, TSA1, TRX2, Q6FNG0_CANGA, Q6FQP7_CANGA, TRR1, Q6FR69_CANGA, Q6FR80_CANGA, Q6FR81_CANGA, GLR1, Q6FSW7_CANGA, Q6FT68_CANGA, GSH2, Q6FV67_CANGA, Q6FVN1_CANGA, Q6FWX1_CANGA, Q6FWY0_CANGA, GPX2, Q6FX89_CANGA, Q6FX98_CANGA, Q6FXS9_CANGA, Q6FY28_CANGA, URE2
Antioxidant activity, and Protein repair: AHP1, Q6FJP3_CANGA, Q6FL91_CANGA, CTA1, TSA1, TRX2, TRR1, Q6FR80_CANGA, Q6FR81_CANGA, Q6FSW7_CANGA, Q6FV67_CANGA, Q6FVN1_CANGA, Q6FWX1_CANGA, GPX2, Q6FX89_CANGA, Q6FX98_CANGA, Q6FY28_CANGA
Mixed, incl. Protein repair, and NFE2L2 regulating anti-oxidant/detoxification enzymes: AHP1, Q6FL91_CANGA, TSA1, TRX2, TRR1, Q6FSW7_CANGA, Q6FVN1_CANGA, Q6FWX1_CANGA, GPX2, Q6FX89_CANGA, Q6FX98_CANGA, Q6FY28_CANGA
Thioredoxin reductase, and AhpC/TSA family: AHP1, TRX2, TRR1, Q6FSW7_CANGA, Q6FY28_CANGA
Mixed, incl. WSC domain, and Protein Zds1/2: CAGL0G07183g2, B4UN18_CANGA, Q6FP48_CANGA, Q6FQU7_CANGA, Q6FW57_CANGA
Glutathione synthesis and recycling: Q6FKG6_CANGA, GSH1, Q6FNG0_CANGA, Q6FR69_CANGA, GSH2, Q6FWY0_CANGA
